CDP-diacylglycerol biosynthesis in Providencia sneebia DSM 19967

Class: Phospholipid metabolism. Proteins placed by automatic annotation (unreviewed entries).

Sub-pathway: CDP-diacylglycerol from sn-glycerol 3-phosphate
Step 1 of 3: glycerol-3-phosphate 1-O-acyltransferase (EC 2.3.1.15). Genes: plsB (OO7_16138, K8VYA3)
  sn-glycerol 3-phosphate + an acyl-CoA = a 1-acyl-sn-glycero-3-phosphate + CoA [RHEA:15325]
Step 2 of 3: 1-acylglycerol-3-phosphate O-acyltransferase (EC 2.3.1.51). Genes: OO7_04504 (K8WV42)
  a 1-acyl-sn-glycero-3-phosphate + an acyl-CoA = a 1,2-diacyl-sn-glycero-3-phosphate + CoA [RHEA:19709]
Step 3 of 3: phosphatidate cytidylyltransferase (EC 2.7.7.41). Genes: cdsA (OO7_14379, K8W7J2)
  a 1,2-diacyl-sn-glycero-3-phosphate + CTP + H(+) = a CDP-1,2-diacyl-sn-glycerol + diphosphate [RHEA:16229]
